# Novobiocin biosynthesis - Acuticoccus sp. I52.16.1
KEGG pathway acut00401
Organism: Acuticoccus sp. I52.16.1 (Prokaryotes > Bacteria > Alphaproteobacteria > Acuticoccus)
Projected from a reference pathway through KEGG orthologs, so not all of it need apply to this organism.
Class: Metabolism > Biosynthesis of other secondary metabolites

## Reactions
  L-Tyrosine <=> 3-(4-Hydroxyphenyl)pyruvate. L-Tyrosine + 2-Oxoglutarate <=> 3-(4-Hydroxyphenyl)pyruvate + L-Glutamate (R00734, EC 2.6.1.1, 2.6.1.9). Catalysed by aspartate aminotransferase: MRB58_10205; histidinol-phosphate aminotransferase: hisC (MRB58_07715), MRB58_08955, hisC (MRB58_14670).
  Prephenate => 3-(4-Hydroxyphenyl)pyruvate. Prephenate + NAD+ <=> 3-(4-Hydroxyphenyl)pyruvate + CO2 + NADH + H+ (R01728, EC 1.3.1.12). Catalysed by cyclohexadieny/prephenate dehydrogenase: MRB58_07720.
